Organism: Trichoderma simmonsii. Proteins placed by automatic annotation (unreviewed entries).

Sub-pathway: D-glucuronate from myo-inositol
Step 1 of 1: inositol oxygenase (EC 1.13.99.1). Genes: H0G86_008582 (A0A8G0LL02)
  myo-inositol + O2 = D-glucuronate + H2O + H(+) [RHEA:23696]

Pathway: myo-inositol degradation into D-glucuronate (polyol metabolism) in Trichoderma simmonsii.
